DNA replication in Vibrio ruber DSM 16370

Class: Genetic information processing. Proteins placed by automatic annotation (unreviewed entries).

Member: ribonucleoside-diphosphate reductase (EC 1.17.4.1). Genes: nrdA (VR7878_01970, A0A1R4LJX6)
  a 2'-deoxyribonucleoside 5'-diphosphate + [thioredoxin]-disulfide + H2O = a ribonucleoside 5'-diphosphate + [thioredoxin]-dithiol [RHEA:23252]
Other members. Genes: nrdB (VR7878_01969, A0A1R4LJP0)
